# Base excision repair - Nitrosomonas eutropha
KEGG pathway net03410
Organism: Nitrosomonas eutropha (Prokaryotes > Bacteria > Betaproteobacteria > Nitrosomonas)
Genes are placed on KEGG's reference pathway by orthology. The organism may not use every step.
Class: Genetic Information Processing > Replication and repair

Base excision repair (BER) is the predominant DNA damage repair pathway for the processing of small base lesions, derived from oxidation and alkylation damages. BER is normally defined as DNA repair initiated by lesion-specific DNA glycosylases and completed by either of the two sub-pathways: short-patch BER where only one nucleotide is replaced and long-patch BER where 2-13 nucleotides are replaced. Each sub-pathway of BER relies on the formation of protein complexes that assemble at the site of the DNA lesion and facilitate repair in a coordinated fashion. This process of complex formation appears to provide an increase in specificity and efficiency to the BER pathway, thereby facilitating the maintenance of genome integrity by preventing the accumulation of highly toxic repair intermediates.

## Genes
  Neut_0211: Exodeoxyribonuclease III [K01142; EC 3.1.11.2]
  Neut_0691: exodeoxyribonuclease III Xth [K01142; EC 3.1.11.2]
  Neut_0946: DNA ligase, NAD-dependent [K01972; EC 6.5.1.2]
  Neut_0778: DNA polymerase I [K02335; EC 2.7.7.7]
  Neut_2309: A/G-specific DNA-adenine glycosylase [K03575; EC 3.2.2.31]
  Neut_0993: DNA-3-methyladenine glycosylase [K03652; EC 3.2.2.21]
  Neut_0131: single-stranded-DNA-specific exonuclease [K07462; EC 3.1.-.-]
  Neut_2512: Formamidopyrimidine-DNA glycosylase / DNA-(apurinic or apyrimidinic site) lyase [K10563; EC 3.2.2.23, 4.2.99.18]
  Neut_0644: endonuclease III / DNA-(apurinic or apyrimidinic site) lyase [K10773; EC 3.2.2.-, 4.2.99.18]
  Neut_1221: DNA-O6-methylguanine--protein-cysteine S-methyltransferase [K13529; EC 3.2.2.21]
  Neut_1296: phage SPO1 DNA polymerase-related protein [K21929; EC 3.2.2.27]
  Neut_1410: Uracil-DNA glycosylase superfamily [K21929; EC 3.2.2.27]
